Organism: Lotus japonicus
Source: MapMan bin assignment (PLAZA 5.0)

Genes assigned to this bin (1):
- Lj5g0017261

MapMan bin: Protein modification > cysteine disulfide formation > chloroplast > protein disulfide isomerase (LQY1)
Identifier: 18.12.2.2
Parent bin: Protein modification > cysteine disulfide formation > chloroplast
